Fatty acid biosynthesis in Peptoniphilus faecalis

Class: Lipid metabolism. Proteins placed by automatic annotation (unreviewed entries).

Member: 3-oxoacyl-[acyl-carrier-protein] reductase (EC 1.1.1.100). Genes: BIV18_00930 (A0A1U7LXY2)
  a (3R)-hydroxyacyl-[ACP] + NADP(+) = a 3-oxoacyl-[ACP] + NADPH + H(+) [RHEA:17397]
Member: beta-ketoacyl-[acyl-carrier-protein] synthase I (EC 2.3.1.41); beta-ketoacyl-[acyl-carrier-protein] synthase II (EC 2.3.1.179). Genes: BIV18_00935 (A0A1U7LXS1)
  a fatty acyl-[ACP] + malonyl-[ACP] + H(+) = a 3-oxoacyl-[ACP] + holo-[ACP] + CO2 [RHEA:22836]
  (9Z)-hexadecenoyl-[ACP] + malonyl-[ACP] + H(+) = 3-oxo-(11Z)-octadecenoyl-[ACP] + holo-[ACP] + CO2 [RHEA:55040]
Other members. Genes: BIV18_00890 (A0A1U7LXP5), acpP (BIV18_00885, A0A1U7LXQ2), acpP (BIV18_02755, A0A1U7LYP1)
